Organism: Arachis ipaensis

Inferred computationally, by protein orthology, from the curated rice pathway; names of forms and residue numbers follow that pathway's proteins.

Steps, following the curated links (steps without a link are placed after those that make their inputs):

Step 1: Glutaminase
Inputs: L-Gln + H2O
Outputs: L-Glu + NH3
Compartment: cytosol
Catalysed by: glutaminase, glutaminase activity (EC 3.5.1.2)
Where:
  L-Gln = L-glutamine zwitterion
  L-Glu = L-glutamate(1-)
  glutaminase = any of Homologues of LOC_Os02g47850, Homologues of LOC_Os06g15420
  Homologues of LOC_Os02g47850 = any of Araip.Y6RSY, Araip.B3LJ0
  Homologues of LOC_Os06g15420 = any of Araip.R6G70, Araip.NB6VC
Leads to: step 2

Step 2: glutamate 5-kinase
Inputs: L-Glu + ATP
Outputs: L-glutamate-5-phosphate + ADP
Compartment: cytosol
Catalysed by: Homologues of Glutamate 5-kinase/Glutamate-5-semialdehyde dehydrogenase (LOC_OS05G38150), glutamate 5-kinase activity (EC 2.7.2.11)
Where:
  L-glutamate-5-phosphate = L-gamma-glutamyl phosphate
  Homologues of Glutamate 5-kinase/Glutamate-5-semialdehyde dehydrogenase (LOC_OS05G38150) = any of Araip.89D00, Araip.AZ4G5, Araip.SH7ZE
Leads to: step 3

Step 3: glutamate-5-semialdehyde dehydrogenase
Inputs: L-glutamate-5-phosphate + NADPH + H+
Outputs: L-Glu5S + Pi + NADP+
Compartment: cytosol
Catalysed by: Homologues of Glutamate 5-kinase/Glutamate-5-semialdehyde dehydrogenase (LOC_OS05G38150), glutamate-5-semialdehyde dehydrogenase (NADP+) activity (EC 1.2.1.41)
Where:
  L-Glu5S = L-glutamic 5-semialdehyde zwitterion
Leads to: step 5
Leads on, in another pathway, to: ornithine aminotransferase

Step 4: arginase
Inputs: L-Arg + H2O
Outputs: L-Orn + Urea
Compartment: cytosol
Catalysed by: Homologues of arginase (LOC_Os04g01590), arginase activity (EC 3.5.3.1)
Where:
  L-Arg = L-argininium(1+)
  L-Orn = L-ornithinium(1+)
  Homologues of arginase (LOC_Os04g01590) = any of Araip.38QD4, Araip.T63LZ
Follows, from another pathway: Synthesis of Arginine from L-argininosuccinate
Leads to: step 5, step 6
Leads on, in another pathway, to: ornithine carbamoyltransferase; ornithine aminotransferase; Conversion of L-Ornithine to L-citrulline

Step 5: ornithine aminotransferase (L-glutamate-5-semialdehyde to L-ornithine)
Inputs: L-Glu + L-Glu5S
Outputs: L-Orn + 2OG
Compartment: cytosol
Where:
  2OG = 2-oxoglutarate(2-)
Follows, from another pathway: ornithine carbamoyltransferase

Step 6: ornithine carbamoyltransferase (L-ornithine to L-citrulline)
Inputs: L-Orn + CAP
Outputs: L-Cit + Pi
Compartment: cytosol
Where:
  CAP = carbamoyl phosphate(2-)
  L-Cit = L-citrulline zwitterion
Follows, from another pathway: Synthesis of L-Ornithine catalyzed by acetyltransferase; Synthesis of L-Ornithine catalyzed by deacetylase; ornithine aminotransferase

Step 7: Proline dehydrogenase
Inputs: FAD + L-Pro
Outputs: FADH2 + 1PYR-5COOH
Compartment: mitochondrial matrix
Catalysed by: Homologues of Proline dehydrogenase, proline dehydrogenase activity (EC 1.5.5.2)
Where:
  L-Pro = L-proline zwitterion
  1PYR-5COOH = (S)-1-pyrroline-5-carboxylate
  Homologues of Proline dehydrogenase = any of Araip.N2HP9, Araip.W2DXP
Leads on, in another pathway, to: 1-pyrroline-5-carboxylate dehydrogenase

Participating genes (11): Araip.38QD4, Araip.89D00, Araip.AZ4G5, Araip.B3LJ0, Araip.N2HP9, Araip.NB6VC, Araip.R6G70, Araip.SH7ZE, Araip.T63LZ, Araip.W2DXP, Araip.Y6RSY

These steps make up the pathway: Citrulline biosynthesis
Plant Reactome R-AIP-1119495; GO: L-citrulline biosynthetic process (GO:0019240)

Part of: Amino acid biosynthesis